Pathway: Glutathione metabolism - Paracoccus sediminicola
KEGG pathway pdim00480
Organism: Paracoccus sediminicola (Prokaryotes > Bacteria > Alphaproteobacteria > Paracoccus)
Projected from a reference pathway through KEGG orthologs, so not all of it need apply to this organism.
Only part of this genome's gene assignments is listed here.
Class: Metabolism > Metabolism of other amino acids

Glutathione biosynthesis, glutamate => glutathione (module M00118, partly present):
1. L-Glutamate => gamma-L-Glutamyl-L-cysteine. ATP + L-Glutamate + L-Cysteine <=> ADP + Orthophosphate + gamma-L-Glutamyl-L-cysteine (R00894, EC 6.3.2.2). Catalysed by glutamate---cysteine ligase / carboxylate-amine ligase: PAF18_08830.
2. gamma-L-Glutamyl-L-cysteine => Glutathione. ATP + gamma-L-Glutamyl-L-cysteine + Glycine <=> ADP + Orthophosphate + Glutathione (R00497, EC 6.3.2.3). Catalysed by glutathione synthase: gshB (PAF18_09975).

Further reactions:
* NADPH + Glutathione disulfide => NADP+ + Glutathione. 2 Glutathione + NADP+ <=> Glutathione disulfide + NADPH + H+ (R00115, EC 1.8.1.7). Catalysed by glutathione reductase (NADPH): gorA (PAF18_06940).
* Cys-Gly => Glycine + L-Cysteine. Cys-Gly + H2O <=> L-Cysteine + Glycine (R00899, EC 3.4.11.2). Catalysed by aminopeptidase N: pepN (PAF18_05165).
* R-S-Cysteinylglycine => S-Substituted L-cysteine + Glycine. R-S-Cysteinylglycine + H2O <=> S-Substituted L-cysteine + Glycine (R04951, EC 3.4.11.2). Catalysed by aminopeptidase N: pepN.
* NADP+ => NADPH. 6-Phospho-D-gluconate + NADP+ <=> D-Ribulose 5-phosphate + CO2 + NADPH + H+ (R01528, EC 1.1.1.44). Catalysed by 6-phosphogluconate dehydrogenase: gndA (PAF18_01005).
* NADP+ => NADPH. beta-D-Glucose 6-phosphate + NADP+ <=> D-Glucono-1,5-lactone 6-phosphate + NADPH + H+ (R02736, EC 1.1.1.363, 1.1.1.49). Catalysed by glucose-6-phosphate 1-dehydrogenase: zwf (PAF18_07800).
* L-Ornithine => Putrescine. L-Ornithine <=> Putrescine + CO2 (R00670, EC 4.1.1.17). Catalysed by ornithine decarboxylase: PAF18_15400.
